5-phospho-alpha-D-ribose 1-diphosphate biosynthesis in Serratia ficaria

Class: Metabolic intermediate biosynthesis. Proteins placed by automatic annotation (unreviewed entries).

Sub-pathway: 5-phospho-alpha-D-ribose 1-diphosphate from D-ribose 5-phosphate (route I)
Step 1 of 1: ribose-phosphate diphosphokinase (EC 2.7.6.1). Genes: prs (SAMEA4384070_02057, A0A240BWZ7)
  D-ribose 5-phosphate + ATP = 5-phospho-alpha-D-ribose 1-diphosphate + AMP + H(+) [RHEA:15609]

Sub-pathway: 5-phospho-alpha-D-ribose 1-diphosphate from D-ribose 5-phosphate (route II)
Step 3 of 3: ribose 1,5-bisphosphate phosphokinase (EC 2.7.4.23). Genes: phnN (SAMEA4384070_00539, A0A240ARA5)
  alpha-D-ribose 1,5-bisphosphate + ATP = 5-phospho-alpha-D-ribose 1-diphosphate + ADP [RHEA:20109]

Not placed at a step:
Member: phosphopentomutase (EC 5.4.2.7). Genes: deoB (SAMEA4384070_00691, A0A240AWN8)
  alpha-D-ribose 1-phosphate = D-ribose 5-phosphate [RHEA:18793]
  2-deoxy-alpha-D-ribose 1-phosphate = 2-deoxy-D-ribose 5-phosphate [RHEA:27658]
